Gut microbiome atlas model msp_0316: Selenocompound metabolism
Organism: unclassified Parabacteroides (metagenomic species pangenome msp_0316)
3 reactions.
The model file names no subsystems; reactions are grouped by the subsystem or pathway that their identifiers have in BiGG, VMH, KEGG or MetaCyc, so a group may be only a fragment of its pathway.

1. ATP:sulfate adenylyltransferase, EC 2.7.7.4
   ATP + Selenate ⇌ PPi + Adenylylselenate  (cytosol)

2. Selenocystathionine L-homocysteine-lyase (deaminating), EC 4.4.1.8
   H2O + Selenocystathionine → NH3 + Pyruvate + Selenohomocysteine  (cytosol)

3. Hydrogen selenide:NADP+ oxidoreductase, EC 1.8.1.-
   3 NADPH + 3 H+ + Selenite → 3 H2O + 3 NADP + Selenide  (cytosol)